MapMan bin: Protein modification > phosphorylation > TKL protein kinase superfamily > RLCK-VIII receptor-like protein kinase families
Species: Erigeron canadensis
Database: MapMan bin assignment (PLAZA 5.0)
Identifier: 18.4.1.38
Parent bin: Protein modification > phosphorylation > TKL protein kinase superfamily
Child terms with annotated genes: Protein modification > phosphorylation > TKL protein kinase superfamily > RLCK-VIII receptor-like protein kinase families > receptor-like protein kinase (RLCK-VIII) (8); Protein modification > phosphorylation > TKL protein kinase superfamily > RLCK-VIII receptor-like protein kinase families > receptor-like protein kinase (RLCK-VIII-sis) (1)

Protein modification > phosphorylation > TKL protein kinase superfamily > RLCK-VIII receptor-like protein kinase families > receptor-like protein kinase (RLCK-VIII) (8):
ECA238G3718 ECA233G5693 ECA246G3577 ECA248G1954 ECA236G2923 ECA238G1200 ECA247G3597 ECA248G3126

Protein modification > phosphorylation > TKL protein kinase superfamily > RLCK-VIII receptor-like protein kinase families > receptor-like protein kinase (RLCK-VIII-sis) (1):
ECA238G1668
